A KEGG organism pathway
Organism: Polycladomyces abyssicola (Prokaryotes > Bacteria > Bacilli > Polycladomyces)
Genes are placed on KEGG's reference pathway by orthology. The organism may not use every step.

## Reaction sequence 1
Step 1: GTP => Formamidopyrimidine nucleoside triphosphate. GTP + H2O <=> Formamidopyrimidine nucleoside triphosphate (R00428, EC 3.5.4.16). Catalysed by GTP cyclohydrolase IA: folE (JIR001_15610).
Step 2: Formamidopyrimidine nucleoside triphosphate => 2,5-Diaminopyrimidine nucleoside triphosphate. Formamidopyrimidine nucleoside triphosphate + H2O <=> 2,5-Diaminopyrimidine nucleoside triphosphate + Formate (R05046, EC 3.5.4.16). Catalysed by GTP cyclohydrolase IA: folE.
Step 3: 2,5-Diaminopyrimidine nucleoside triphosphate <=> 2,5-Diamino-6-(5'-triphosphoryl-3',4'-trihydroxy-2'-oxopentyl)-amino-4-oxopyrimidine (R05048, EC 3.5.4.16). Catalysed by GTP cyclohydrolase IA: folE.
Step 4: 2,5-Diamino-6-(5'-triphosphoryl-3',4'-trihydroxy-2'-oxopentyl)-amino-4-oxopyrimidine => 7,8-Dihydroneopterin 3'-triphosphate. 7,8-Dihydroneopterin 3'-triphosphate + H2O <=> 2,5-Diamino-6-(5'-triphosphoryl-3',4'-trihydroxy-2'-oxopentyl)-amino-4-oxopyrimidine (R04639, EC 3.5.4.16). Catalysed by GTP cyclohydrolase IA: folE.
Step 5: 7,8-Dihydroneopterin 3'-triphosphate => 6-Carboxy-5,6,7,8-tetrahydropterin. 7,8-Dihydroneopterin 3'-triphosphate + H2O <=> 6-Carboxy-5,6,7,8-tetrahydropterin + Acetaldehyde + Triphosphate (R09959, EC 4.1.2.50). Catalysed by 6-pyruvoyltetrahydropterin/6-carboxytetrahydropterin synthase: ygcM (JIR001_08760).
Step 6: 6-Carboxy-5,6,7,8-tetrahydropterin => 7-Carboxy-7-carbaguanine. 6-Carboxy-5,6,7,8-tetrahydropterin <=> 7-Carboxy-7-carbaguanine + Ammonia (R10002, EC 4.3.99.3). Catalysed by 7-carboxy-7-deazaguanine synthase: queE (JIR001_08750).
Step 7: 7-Carboxy-7-carbaguanine => 7-Cyano-7-carbaguanine. 2 ATP + Ammonia + 7-Carboxy-7-carbaguanine <=> 2 AMP + 2 Diphosphate + 7-Cyano-7-carbaguanine (R09978, EC 6.3.4.20). Catalysed by 7-cyano-7-deazaguanine synthase: JIR001_08740.
Step 8: 7-Cyano-7-carbaguanine => 7-Aminomethyl-7-carbaguanine. 7-Aminomethyl-7-carbaguanine + 2 NADP+ <=> 7-Cyano-7-carbaguanine + 2 NADPH + 2 H+ (R07605, EC 1.7.1.13). Catalysed by 7-cyano-7-deazaguanine reductase: queF (JIR001_21330).

## Reaction sequence 2
Step 1: GTP => (8S)-3',8-Cyclo-7,8-dihydroguanosine 5'-triphosphate. GTP + S-Adenosyl-L-methionine + Reduced acceptor <=> (8S)-3',8-Cyclo-7,8-dihydroguanosine 5'-triphosphate + 5'-Deoxyadenosine + L-Methionine + Acceptor (R09394, EC 4.1.99.22). Catalysed by GTP 3',8-cyclase: moaA_2 (JIR001_15310), moaA_1 (JIR001_02840).
Step 2: (8S)-3',8-Cyclo-7,8-dihydroguanosine 5'-triphosphate => Precursor Z. (8S)-3',8-Cyclo-7,8-dihydroguanosine 5'-triphosphate + H2O <=> Precursor Z + Diphosphate (R11372, EC 4.6.1.17). Catalysed by cyclic pyranopterin monophosphate synthase: JIR001_02850.
Step 3: Precursor Z => Molybdopterin. Precursor Z + 2 Thiocarboxy-[sulfur-carrier protein] <=> Molybdopterin + 2 Sulfur-carrier protein (R09395, EC 2.8.1.12). Catalysed by MoaE-MoaD fusion protein: JIR001_02790.
Step 4: Molybdopterin => Adenylated molybdopterin. ATP + Molybdopterin <=> Diphosphate + Adenylated molybdopterin (R09726, EC 2.7.7.75). Catalysed by molybdopterin adenylyltransferase: JIR001_02860.
Step 5: Adenylated molybdopterin => Molybdoenzyme molybdenum cofactor. Adenylated molybdopterin + Molybdate <=> Molybdoenzyme molybdenum cofactor + AMP + H2O (R09735, EC 2.10.1.1). Catalysed by molybdopterin molybdotransferase: JIR001_02830, moeA (JIR001_09740).

## Reaction sequence 3 (genes listed for only part of it)
Step 1: GTP => Formamidopyrimidine nucleoside triphosphate. Reaction R00428 (folE), as in step 1 of reaction sequence 1.
Step 2: Formamidopyrimidine nucleoside triphosphate => 2,5-Diaminopyrimidine nucleoside triphosphate. Reaction R05046 (folE), as in step 2 of reaction sequence 1.
Step 3: 2,5-Diaminopyrimidine nucleoside triphosphate => 2,5-Diamino-6-(5'-triphosphoryl-3',4'-trihydroxy-2'-oxopentyl)-amino-4-oxopyrimidine. Reaction R05048 (folE), as in step 3 of reaction sequence 1.
Step 4: 2,5-Diamino-6-(5'-triphosphoryl-3',4'-trihydroxy-2'-oxopentyl)-amino-4-oxopyrimidine => 7,8-Dihydroneopterin 3'-triphosphate. Reaction R04639 (folE), as in step 4 of reaction sequence 1.
Step 5: 7,8-Dihydroneopterin 3'-triphosphate => Dihydroneopterin phosphate. Reaction R04638. No gene is listed for this step.
Step 6: Dihydroneopterin phosphate => 7,8-Dihydroneopterin. Reaction R04621. No gene is listed for this step.
Alternative to steps 5-6: 7,8-Dihydroneopterin 3'-triphosphate => 7,8-Dihydroneopterin. 7,8-Dihydroneopterin 3'-triphosphate + 3 H2O <=> 7,8-Dihydroneopterin + 3 Orthophosphate (R04620, EC 3.1.3.1). Catalysed by alkaline phosphatase D: JIR001_22590.
Step 7: 7,8-Dihydroneopterin => 6-(Hydroxymethyl)-7,8-dihydropterin. 7,8-Dihydroneopterin <=> Glycolaldehyde + 6-(Hydroxymethyl)-7,8-dihydropterin (R03504, EC 4.1.2.25). Catalysed by 7,8-dihydroneopterin aldolase/epimerase/oxygenase: folB (JIR001_00930).
Step 8: 6-(Hydroxymethyl)-7,8-dihydropterin => 6-Hydroxymethyl-7,8-dihydropterin diphosphate. ATP + 6-(Hydroxymethyl)-7,8-dihydropterin <=> AMP + 6-Hydroxymethyl-7,8-dihydropterin diphosphate (R03503, EC 2.7.6.3). Catalysed by 2-amino-4-hydroxy-6-hydroxymethyldihydropteridine diphosphokinase: JIR001_00940.
Step 9: From the product of step 7: 6-(Hydroxymethyl)-7,8-dihydropterin => Dihydropteroate. 6-(Hydroxymethyl)-7,8-dihydropterin + 4-Aminobenzoate <=> Dihydropteroate + H2O (R03066, EC 2.5.1.15). Catalysed by dihydropteroate synthase: sul (JIR001_00920).
Step 10: From the product of step 8: 6-Hydroxymethyl-7,8-dihydropterin diphosphate => Dihydropteroate. 6-Hydroxymethyl-7,8-dihydropterin diphosphate + 4-Aminobenzoate <=> Diphosphate + Dihydropteroate (R03067, EC 2.5.1.15). Catalysed by dihydropteroate synthase: sul.
Step 11: Dihydropteroate => Dihydrofolate. ATP + Dihydropteroate + L-Glutamate <=> ADP + Orthophosphate + Dihydrofolate (R02237, EC 6.3.2.12, 6.3.2.17). Catalysed by dihydrofolate synthase / folylpolyglutamate synthase: folC (JIR001_10330).
Step 12: Dihydrofolate <=> Tetrahydrofolate. Reaction R00936 or R00939. No gene is listed for this step.

## Further reactions
GTP => 2,5-Diamino-6-(5-phospho-D-ribosylamino)pyrimidin-4(3H)-one. GTP + 4 H2O <=> Formate + 2,5-Diamino-6-(5-phospho-D-ribosylamino)pyrimidin-4(3H)-one + 2 Orthophosphate (R00425, EC 3.5.4.25). Catalysed by 3,4-dihydroxy 2-butanone 4-phosphate synthase / GTP cyclohydrolase II: ribBA (JIR001_14790).
7,8-Dihydroneopterin 3'-triphosphate => 6-Pyruvoyltetrahydropterin. 7,8-Dihydroneopterin 3'-triphosphate <=> 6-Pyruvoyltetrahydropterin + Triphosphate (R04286, EC 4.2.3.12). Catalysed by 6-pyruvoyltetrahydropterin/6-carboxytetrahydropterin synthase: ygcM.
7,8-Dihydroneopterin => 7,8-Dihydroxanthopterin. 7,8-Dihydroneopterin + Oxygen <=> 7,8-Dihydroxanthopterin + Formate + Glycolaldehyde (R11037, EC 1.13.11.81). Catalysed by 7,8-dihydroneopterin aldolase/epimerase/oxygenase: folB.
7,8-Dihydroneopterin <=> 7,8-Dihydromonapterin (R11073, EC 5.1.99.8). Catalysed by 7,8-dihydroneopterin aldolase/epimerase/oxygenase: folB.
Tetrahydrofolate <=> THF-L-glutamate. ATP + Tetrahydrofolate + L-Glutamate <=> ADP + Orthophosphate + THF-L-glutamate (R00942, EC 6.3.2.17). Catalysed by dihydrofolate synthase / folylpolyglutamate synthase: folC.
Tetrahydrobiopterin => 4a-Hydroxytetrahydrobiopterin. L-Phenylalanine + Tetrahydrobiopterin + Oxygen <=> L-Tyrosine + 4a-Hydroxytetrahydrobiopterin (R07211, EC 1.14.16.1). Catalysed by phenylalanine-4-hydroxylase: phhA (JIR001_09750).
4a-Hydroxytetrahydrobiopterin => Dihydrobiopterin. 4a-Hydroxytetrahydrobiopterin <=> Dihydrobiopterin + H2O (R04734, EC 4.2.1.96). Catalysed by 4a-hydroxytetrahydrobiopterin dehydratase: JIR001_21250.
Molybdoenzyme molybdenum cofactor => Guanylyl molybdenum cofactor. Molybdoenzyme molybdenum cofactor + GTP <=> Guanylyl molybdenum cofactor + Diphosphate (R11581, EC 2.7.7.77). Catalysed by molybdenum cofactor guanylyltransferase: mobA (JIR001_09460).
Molybdoenzyme molybdenum cofactor => Cytidylyl molybdenum cofactor. Molybdoenzyme molybdenum cofactor + CTP <=> Cytidylyl molybdenum cofactor + Diphosphate (R11582, EC 2.7.7.76). Catalysed by molybdenum cofactor cytidylyltransferase: JIR001_15300.
4-Amino-4-deoxychorismate => 4-Aminobenzoate. 4-Amino-4-deoxychorismate <=> 4-Aminobenzoate + Pyruvate (R05553, EC 4.1.3.38). Catalysed by 4-amino-4-deoxychorismate lyase: pabC (JIR001_00910).
Chorismate => 4-Amino-4-deoxychorismate. Chorismate + 2 L-Glutamine + H2O <=> 4-Amino-4-deoxychorismate + 2 L-Glutamate + Ammonia (R12939, EC 2.6.1.123). Catalysed by 4-amino-4-deoxychorismate synthase (2-amino-4-deoxychorismate-forming) component II: pabA (JIR001_00900).
THF-polyglutamate <=> THF-polyglutamate. ATP + THF-polyglutamate(n) + L-Glutamate <=> ADP + Orthophosphate + THF-polyglutamate(n+1) (R04241, EC 6.3.2.17). Catalysed by dihydrofolate synthase / folylpolyglutamate synthase: folC.

The pathway described above: Folate biosynthesis - Polycladomyces abyssicola
KEGG pathway pabs00790
Class: Metabolism > Metabolism of cofactors and vitamins

## Modules complete in this genome
Molybdenum cofactor biosynthesis, GTP => molybdenum cofactor (M00880)
PreQ1 biosynthesis, GTP => 7-Aminomethyl-7-deazaguanine (M00988)
